2490854.3 (emmamglass/ProbioticsAndWomensHealth): Nitrogen metabolism
Organism: Prevotella koreensis
4 reactions and 8 genes.
The model file names no subsystems; reactions are grouped by the subsystem or pathway that their identifiers have in BiGG, VMH, KEGG or MetaCyc, so a group may be only a fragment of its pathway.
The model names genes by KEGG entries, such as pru:PRU_1030. These are probably homologs, not this organism's own genes.

- Carbamate + ATP <-> ADP + Carbamoylphosphate in the cytosol. ATP:carbamate phosphotransferase (EC 2.7.2.2), encoded by haxi:HAALTHF_04080n or pru:PRU_1030.
- 6 Cytochrome c3+ + 2 H2O + NH3 <-> Nitrite + 6 Cytochrome c2+ + 7 H+ in the cytosol. ammonia:ferricytochrome-c oxidoreductase (EC 1.7.2.2), encoded by pit:PIN17_A1457 or pit:PIN17_A1458 or gan:UMN179_01704.
- Hydroxylamine + NADH + 2 H+ -> H2O + NAD + NH3 in the cytosol. Hydroxylamine Reductase (Nadh) (EC 1.7.1.10, 1.7.99.1), encoded by mew:MSWAN_2151 or pit:PIN17_A1463.
- N2 + 16 H2O + 16 ATP + 8 Reducedferredoxin <-> 16 ADP + 16 Phosphate + 2 NH3 + 6 H+ + 8 Oxidizedferredoxin + H2 in the cytosol. reduced ferredoxin:dinitrogen oxidoreductase (ATP-hydrolysing) (EC 1.18.6.1), encoded by mzi:HWN40_01995.

Genes: haxi:HAALTHF_04080n, pru:PRU_1030, pit:PIN17_A1457, pit:PIN17_A1458, gan:UMN179_01704, mew:MSWAN_2151, pit:PIN17_A1463, mzi:HWN40_01995